A KEGG organism pathway
Organism: Candidatus Comchoanobacter bicostacola (Prokaryotes > Bacteria > other Gammaproteobacteria > Comchoanobacter)
Derived from the reference map by orthology, which does not show that the pathway is active here.

## Reactions
Succinate + Quinone => Fumarate + Hydroquinone. Quinone + Succinate <=> Hydroquinone + Fumarate (R02164, EC 1.3.5.1). Catalysed by succinate dehydrogenase flavoprotein subunit: sdhA (MMH89_01775); succinate dehydrogenase iron-sulfur subunit: MMH89_01780.
Ubiquinone + NADH + H+ => Ubiquinol + NAD+. Ubiquinone + NADH + H+ + 4 H+ <=> Ubiquinol + NAD+ + 4 H+ (R11945, EC 7.1.1.2). Catalysed by NADH-quinone oxidoreductase subunit A: ndhC (MMH89_01275); NADH-quinone oxidoreductase subunit B: MMH89_01280; NADH-quinone oxidoreductase subunit C: MMH89_01285; NADH-quinone oxidoreductase subunit D: MMH89_01290; NADH-quinone oxidoreductase subunit F: nuoF (MMH89_01300); NADH-quinone oxidoreductase subunit H: nuoH (MMH89_01310); NADH-quinone oxidoreductase subunit I: nuoI (MMH89_01315); NADH-quinone oxidoreductase subunit K: nuoK (MMH89_01325); NADH-quinone oxidoreductase subunit L: nuoL (MMH89_01330).

## Other genes on the map
petA (MMH89_04540): ubiquinol-cytochrome c reductase iron-sulfur subunit [K00411; EC 7.1.1.8]
MMH89_04535: cytochrome b N-terminal domain-containing protein [K00412]
cyoE (MMH89_04480): heme o synthase [K02257; EC 2.5.1.141]
MMH89_00975: cytochrome c oxidase subunit 3 [K02276; EC 7.1.1.9]
ctaD (MMH89_00965): cytochrome c oxidase subunit I [K02274; EC 7.1.1.9]
coxB (MMH89_00960): cytochrome c oxidase subunit II [K02275; EC 7.1.1.9]
MMH89_04475: COX15/CtaA family protein [K02259; EC 1.17.99.9]
MMH89_00005: cytochrome ubiquinol oxidase subunit I [K00425; EC 7.1.1.7]
MMH89_04885: cytochrome d ubiquinol oxidase subunit II [K00426; EC 7.1.1.7]
atpA (MMH89_04810): F0F1 ATP synthase subunit alpha [K02111; EC 7.1.2.2, 7.2.2.1]
atpD (MMH89_04820): F0F1 ATP synthase subunit beta [K02112; EC 7.1.2.2, 7.2.2.1]
atpG (MMH89_04815): ATP synthase F1 subunit gamma [K02115]
atpB (MMH89_04790): F0F1 ATP synthase subunit A [K02108]
atpE (MMH89_04795): F0F1 ATP synthase subunit C [K02110]
ppa (MMH89_03015): inorganic diphosphatase [K01507; EC 3.6.1.1]

This pathway is Oxidative phosphorylation - Candidatus Comchoanobacter bicostacola.
KEGG pathway gbac00190
Class: Metabolism > Energy metabolism

## Modules complete in this genome
Cytochrome c oxidase, prokaryotes (M00155)
